# D-Amino acid metabolism - Leucobacter allii
KEGG pathway lall00470
Organism: Leucobacter allii (Prokaryotes > Bacteria > Actinomycetota > Leucobacter)
Projected from a reference pathway through KEGG orthologs, so not all of it need apply to this organism.
Class: Metabolism > Metabolism of other amino acids

Reactions:
- D-Arginine => D-Ornithine. D-Arginine + H2O <=> D-Ornithine + Urea (R02458, EC 3.5.3.10). Catalysed by guanidinobutyrase / D-arginase: speB (MUN78_02685).
- L-Alanine <=> D-Alanine (R00401, EC 5.1.1.1). Catalysed by alanine racemase: alr (MUN78_03860).
- D-Alanine => D-Alanyl-D-alanine. ATP + 2 D-Alanine <=> ADP + Orthophosphate + D-Alanyl-D-alanine (R01150, EC 6.3.2.4). Catalysed by D-alanine-D-alanine ligase: MUN78_08270.
- D-Glutamine => D-Glutamate. D-Glutamine + H2O <=> D-Glutamate + Ammonia (R01579, EC 3.5.1.2). Catalysed by glutaminase: glsA (MUN78_16060); phosphoribosylformylglycinamidine synthase subunit PurQ / glutaminase: purQ (MUN78_12600).
- D-Glutamate => UDP-N-acetylmuramoyl-L-alanyl-D-glutamate. ATP + UDP-N-acetylmuramoyl-L-alanine + D-Glutamate <=> ADP + Orthophosphate + UDP-N-acetylmuramoyl-L-alanyl-D-glutamate (R02783, EC 6.3.2.9). Catalysed by UDP-N-acetylmuramoylalanine--D-glutamate ligase: murD (MUN78_05810).
- L-Glutamate <=> D-Glutamate (R00260, EC 5.1.1.3). Catalysed by glutamate racemase: murI (MUN78_08365).
- LL-2,6-Diaminoheptanedioate <=> meso-2,6-Diaminoheptanedioate (R02735, EC 5.1.1.7). Catalysed by diaminopimelate epimerase: dapF (MUN78_05175).
- meso-2,6-Diaminoheptanedioate => L-Lysine. meso-2,6-Diaminoheptanedioate <=> L-Lysine + CO2 (R00451, EC 4.1.1.20). Catalysed by diaminopimelate decarboxylase: lysA (MUN78_02860), lysA (MUN78_10515), lysA (MUN78_13735).
